# Biotin metabolism - Tardiphaga alba
KEGG pathway talz00780
Organism: Tardiphaga alba (Prokaryotes > Bacteria > Alphaproteobacteria > Tardiphaga)
Genes are placed on KEGG's reference pathway by orthology. The organism may not use every step.
Class: Metabolism > Metabolism of cofactors and vitamins

Biotin (vitamin H or vitamin B7) is the essential cofactor of biotin-dependent carboxylases, such as pyruvate carboxylase and acetyl-CoA carboxylase. Mammals cannot synthesize biotin, while in bacteria, fungi, and plants it is synthesized from pimelate thioester through different pathways. In E. coli and many organisms, pimelate thioester is derived from malonyl-ACP. The pathway starts with the methylation to malonyl-ACP methyl ester, followed by the fatty acid chain elongation cycle to form pimeloyl-ACP methyl ester, which is then demethylated to form pimeloyl-ACP. Pimeloyl-ACP is converted to biotin through the final four steps in the biotin bicyclic ring assembly, which are conserved among biotin-producing organisms. In B. subtilis, biotin is derived from pimeloyl-ACP formed by oxidative cleavage of long-chain acyl-ACPs. Some bacteria synthesize biotin from pimeloyl-CoA derived from pimelate. Biotin is covalently attached to biotin-dependent carboxylase by biotin protein ligase, also known as holocarboxylase synthase in mammals, to form an active holocarboxylase. After degradation of the biotinylated carboxylase into biocytin, it is further degraded by biotinidase to release free biotin, which is recycled in holocarboxylase synthesis. Biotin is catabolized by beta-oxidation of the valeric acid side chain or oxidation of sulfur in the heterocyclic ring.

## Pimeloyl-ACP biosynthesis, BioC-BioH pathway, malonyl-ACP => pimeloyl-ACP (module M00572, partly present)
1) Malonyl-[acyl-carrier protein] => Malonyl-[acp] methyl ester. Reaction R09543. No gene is listed for this step.
2) Malonyl-[acp] methyl ester => 3-Ketoglutaryl-[acp] methyl ester. Malonyl-[acp] methyl ester + Malonyl-[acyl-carrier protein] <=> 3-Ketoglutaryl-[acp] methyl ester + CO2 + Acyl-carrier protein (R10115, EC 2.3.1.179, 2.3.1.41). Catalysed by 3-oxoacyl-[acyl-carrier-protein] synthase I: RPMA_00300; 3-oxoacyl-[acyl-carrier-protein] synthase II: RPMA_11520, RPMA_11525.
3) 3-Ketoglutaryl-[acp] methyl ester => 3-Hydroxyglutaryl-[acp] methyl ester. 3-Ketoglutaryl-[acp] methyl ester + NADPH + H+ <=> 3-Hydroxyglutaryl-[acp] methyl ester + NADP+ (R10116, EC 1.1.1.100). Catalysed by 3-oxoacyl-[acyl-carrier protein] reductase: RPMA_00620, RPMA_02610, RPMA_04185, RPMA_07545, fabG (RPMA_13255), RPMA_14885, RPMA_19380, RPMA_19515, RPMA_25745, RPMA_26360.
4) 3-Hydroxyglutaryl-[acp] methyl ester => Enoylglutaryl-[acp] methyl ester. 3-Hydroxyglutaryl-[acp] methyl ester <=> Enoylglutaryl-[acp] methyl ester + H2O (R10117, EC 4.2.1.59). Catalysed by 3-hydroxyacyl-[acyl-carrier-protein] dehydratase: fabZ (RPMA_16155).
5) Enoylglutaryl-[acp] methyl ester => Glutaryl-[acp] methyl ester. Enoylglutaryl-[acp] methyl ester + NADPH + H+ <=> Glutaryl-[acp] methyl ester + NADP+ (R10118, EC 1.3.1.10). Catalysed by enoyl-[acyl-carrier protein] reductase I: fabI (RPMA_23820).
6) Glutaryl-[acp] methyl ester => 3-Ketopimeloyl-[acp] methyl ester. Glutaryl-[acp] methyl ester + Malonyl-[acyl-carrier protein] <=> 3-Ketopimeloyl-[acp] methyl ester + CO2 + Acyl-carrier protein (R10119, EC 2.3.1.179, 2.3.1.41). Catalysed by 3-oxoacyl-[acyl-carrier-protein] synthase I: RPMA_00300; 3-oxoacyl-[acyl-carrier-protein] synthase II: RPMA_11520, RPMA_11525.
7) 3-Ketopimeloyl-[acp] methyl ester => 3-Hydroxypimeloyl-[acp] methyl ester. 3-Ketopimeloyl-[acp] methyl ester + NADPH + H+ <=> 3-Hydroxypimeloyl-[acp] methyl ester + NADP+ (R10120, EC 1.1.1.100). Catalysed by 3-oxoacyl-[acyl-carrier protein] reductase: RPMA_00620, RPMA_02610, RPMA_04185, RPMA_07545, fabG, RPMA_14885, RPMA_19380, RPMA_19515, RPMA_25745, RPMA_26360.
8) 3-Hydroxypimeloyl-[acp] methyl ester => Enoylpimeloyl-[acp] methyl ester. 3-Hydroxypimeloyl-[acp] methyl ester <=> Enoylpimeloyl-[acp] methyl ester + H2O (R10121, EC 4.2.1.59). Catalysed by 3-hydroxyacyl-[acyl-carrier-protein] dehydratase: fabZ.
9) Enoylpimeloyl-[acp] methyl ester => Pimeloyl-[acyl-carrier protein] methyl ester. Enoylpimeloyl-[acp] methyl ester + NADPH + H+ <=> Pimeloyl-[acyl-carrier protein] methyl ester + NADP+ (R10122, EC 1.3.1.10). Catalysed by enoyl-[acyl-carrier protein] reductase I: fabI.
10) Pimeloyl-[acyl-carrier protein] methyl ester => Pimeloyl-[acyl-carrier protein]. Reaction R09725. No gene is listed for this step.

## Further reactions
  Dethiobiotin => Biotin. Dethiobiotin + Sulfur donor + 2 S-Adenosyl-L-methionine + 2 e- + 2 H+ <=> Biotin + 2 L-Methionine + 2 5'-Deoxyadenosine (R01078, EC 2.8.1.6). Catalysed by biotin synthase: bioB (RPMA_03370).
  Biotin => Biotinyl-5'-AMP. ATP + Biotin <=> Diphosphate + Biotinyl-5'-AMP (R01074, EC 6.3.4.15). Catalysed by BirA family transcriptional regulator, biotin operon repressor / biotin---[acetyl-CoA-carboxylase] ligase: RPMA_16265.
  Biotinyl-5'-AMP => Holo-[carboxylase]. Biotinyl-5'-AMP + Apo-[carboxylase] <=> AMP + Holo-[carboxylase] (R05145, EC 6.3.4.15). Catalysed by BirA family transcriptional regulator, biotin operon repressor / biotin---[acetyl-CoA-carboxylase] ligase: RPMA_16265.
  Biotin sulfoxide => Biotin. Biotin sulfoxide + NADPH + H+ <=> Biotin + NADP+ + H2O (R10127, EC 1.-.-.-). Catalysed by biotin/methionine sulfoxide reductase: RPMA_07565, RPMA_07990.
